# Oxidative phosphorylation - Bacillus rugosus
KEGG pathway bry00190
Organism: Bacillus rugosus (Prokaryotes > Bacteria > Bacilli > Bacillus)
Genes are placed on KEGG's reference pathway by orthology. The organism may not use every step.
Class: Metabolism > Energy metabolism

## Reactions
- Succinate + Quinone => Fumarate + Hydroquinone. Quinone + Succinate <=> Hydroquinone + Fumarate (R02164, EC 1.3.5.1). Catalysed by succinate dehydrogenase flavoprotein subunit: sdhA (M0696_14245); succinate dehydrogenase iron-sulfur subunit: sdhB (M0696_14240); succinate dehydrogenase cytochrome b subunit: sdhC (M0696_14250).

## Other genes on the map
- M0696_06720: NAD(P)/FAD-dependent oxidoreductase [K03885; EC 1.6.5.9]
- M0696_16160: NAD(P)/FAD-dependent oxidoreductase [K03885; EC 1.6.5.9]
- M0696_16200: NAD(P)/FAD-dependent oxidoreductase [K03885; EC 1.6.5.9]
- M0696_11140: ubiquinol-cytochrome c reductase iron-sulfur subunit [K03886; EC 7.1.1.8]
- qcrB (M0696_11135): menaquinol-cytochrome c reductase cytochrome b subunit [K03887; EC 7.1.1.8]
- M0696_11130: c-type cytochrome [K03888; EC 7.1.1.8]
- cyoE (M0696_06610): heme o synthase [K02257; EC 2.5.1.141]
- cyoE (M0696_08115): heme o synthase [K02257; EC 2.5.1.141]
- ctaF (M0696_08135): cytochrome c oxidase subunit IVB [K02277; EC 7.1.1.9]
- ctaE (M0696_08130): cytochrome c oxidase subunit III [K02276; EC 7.1.1.9]
- ctaD (M0696_08125): cytochrome c oxidase subunit I [K02274; EC 7.1.1.9]
- coxB (M0696_08120): cytochrome c oxidase subunit II [K02275; EC 7.1.1.9]
- ctaA (M0696_08110): heme A synthase CtaA [K02259; EC 1.17.99.9]
- qoxD (M0696_19360): cytochrome aa3 quinol oxidase subunit IV [K02829; EC 7.1.1.5]
- qoxC (M0696_19365): cytochrome aa3 quinol oxidase subunit III [K02828; EC 7.1.1.5]
- qoxB (M0696_19370): cytochrome aa3 quinol oxidase subunit I [K02827; EC 7.1.1.5]
- qoxA (M0696_19375): cytochrome aa3 quinol oxidase subunit II [K02826; EC 7.1.1.5]
- M0696_15320: cytochrome ubiquinol oxidase subunit I [K00425; EC 7.1.1.7]
- cydA (M0696_19745): cytochrome ubiquinol oxidase subunit I [K00425; EC 7.1.1.7]
- M0696_15325: cytochrome d ubiquinol oxidase subunit II [K00426; EC 7.1.1.7]
- cydB (M0696_19740): cytochrome d ubiquinol oxidase subunit II [K00426; EC 7.1.1.7]
- atpA (M0696_18725): F0F1 ATP synthase subunit alpha [K02111; EC 7.1.2.2, 7.2.2.1]
- atpD (M0696_18715): F0F1 ATP synthase subunit beta [K02112; EC 7.1.2.2, 7.2.2.1]
- atpG (M0696_18720): ATP synthase F1 subunit gamma [K02115]
- M0696_18730: F0F1 ATP synthase subunit delta [K02113]
- M0696_18710: F0F1 ATP synthase subunit epsilon [K02114]
- atpB (M0696_18745): F0F1 ATP synthase subunit A [K02108]
- atpF (M0696_18735): F0F1 ATP synthase subunit B [K02109]
- atpE (M0696_18740): F0F1 ATP synthase subunit C [K02110]
- M0696_20690: manganese-dependent inorganic pyrophosphatase [K15986; EC 3.6.1.1]
- ppaX (M0696_17705): pyrophosphatase PpaX [K06019; EC 3.6.1.1]

## Modules complete in this genome
- Cytochrome bc1 complex respiratory unit (M00151)
- Cytochrome c oxidase, prokaryotes (M00155)
- Cytochrome aa3-600 menaquinol oxidase (M00416)
- F-type ATPase, prokaryotes and chloroplasts (M00157)
